Organism: Massilia timonae CCUG 45783. Proteins placed by automatic annotation (unreviewed entries).

Member: molybdopterin synthase (EC 2.8.1.12). Genes: HMPREF9710_02442 (K9DCP6)
  2 [molybdopterin-synthase sulfur-carrier protein]-C-terminal-Gly-aminoethanethioate + cyclic pyranopterin phosphate + H2O = molybdopterin + 2 [molybdopterin-synthase sulfur-carrier protein]-C-terminal Gly-Gly + 2 H(+) [RHEA:26333]
Member: molybdopterin adenylyltransferase (EC 2.7.7.75). Genes: HMPREF9710_01399 (K9DXG1)
  molybdopterin + ATP + H(+) = adenylyl-molybdopterin + diphosphate [RHEA:31331]
Member: molybdopterin molybdotransferase (EC 2.10.1.1). Genes: HMPREF9710_05018 (K9DLZ3)
  adenylyl-molybdopterin + molybdate = Mo-molybdopterin + AMP + H(+) [RHEA:35047]
Member: molybdopterin molybdotransferase (EC 2.10.1.1); molybdenum cofactor guanylyltransferase (EC 2.7.7.77). Genes: mobA (HMPREF9710_01848, K9DW19)
  adenylyl-molybdopterin + molybdate = Mo-molybdopterin + AMP + H(+) [RHEA:35047]
  Mo-molybdopterin + GTP + H(+) = Mo-molybdopterin guanine dinucleotide + diphosphate [RHEA:34243]
Member: GTP 3',8-cyclase (EC 4.1.99.22). Genes: moaA (HMPREF9710_01849, K9DF61)
  GTP + AH2 + S-adenosyl-L-methionine = (8S)-3',8-cyclo-7,8-dihydroguanosine 5'-triphosphate + 5'-deoxyadenosine + L-methionine + A + H(+) [RHEA:49576]
Member: cyclic pyranopterin monophosphate synthase (EC 4.6.1.17). Genes: moaC (HMPREF9710_01294, K9DJN8)
  (8S)-3',8-cyclo-7,8-dihydroguanosine 5'-triphosphate = cyclic pyranopterin phosphate + diphosphate [RHEA:49580]

Pathway: molybdopterin biosynthesis (cofactor biosynthesis) in Massilia timonae CCUG 45783.
